One subsystem of EMBL GEMs Nitrospira moscoviensis NSP M 1, a genome-scale metabolic model of Nitrospira moscoviensis NSP M 1: 116 reactions and 17 genes.
The model file names no subsystems; reactions are grouped by the subsystem or pathway that their identifiers have in BiGG, VMH, KEGG or MetaCyc, so a group may be only a fragment of its pathway.

- 2-Acyl-sn-glycero-3-phosphoethanolamine (n-C16:0) + ATP + Hexadecanoate (n-C16:0) → AMP + Phosphatidylethanolamine (dihexadecanoyl, n-C16:0) + Diphosphate in the cytosol. 2-acyl-glycerophospho-ethanolamine acyltransferase (n-C16:0) (EC 2.3.1.40), encoded by WP_053380019.1 or WP_083447985.1.
- 2-Acyl-sn-glycero-3-phosphoethanolamine (n-C18:0) + ATP + Octadecanoate (n-C18:0) → AMP + Phosphatidylethanolamine (dioctadecanoyl, n-C18:0) + Diphosphate in the cytosol. 2-acyl-glycerophospho-ethanolamine acyltransferase (n-C18:0) (EC 2.3.1.40), encoded by WP_053380019.1 or WP_083447985.1.
- 2-Acyl-sn-glycero-3-phosphoglycerol (n-C12:0) + ATP + Dodecanoate (n-C12:0) → AMP + Phosphatidylglycerol (didodecanoyl, n-C12:0) + Diphosphate in the cytosol. 2-acyl-glycerophospho-glycerol acyltransferase (n-C12:0), encoded by WP_053380019.1 or WP_083447985.1.
- 2-Acyl-sn-glycero-3-phosphoglycerol (n-C14:0) + ATP + Tetradecanoate (n-C14:0) → AMP + Phosphatidylglycerol (ditetradecanoyl, n-C14:0) + Diphosphate in the cytosol. 2-acyl-glycerophospho-glycerol acyltransferase (n-C14:0), encoded by WP_053380019.1 or WP_083447985.1.
- 2-Acyl-sn-glycero-3-phosphoglycerol (n-C14:1) + ATP + Tetradecenoate (n-C14:1) → AMP + Phosphatidylglycerol (ditetradec-7-enoyl, n-C14:1) + Diphosphate in the cytosol. 2-acyl-glycerophospho-glycerol acyltransferase (n-C14:1), encoded by WP_053380019.1 or WP_083447985.1.
- 2-Acyl-sn-glycero-3-phosphoglycerol (n-C16:0) + ATP + Hexadecanoate (n-C16:0) → AMP + Phosphatidylglycerol (dihexadecanoyl, n-C16:0) + Diphosphate in the cytosol. 2-acyl-glycerophospho-glycerol acyltransferase (n-C16:0), encoded by WP_053380019.1 or WP_083447985.1.
- 2-Acyl-sn-glycero-3-phosphoglycerol (n-C16:1) + ATP + Hexadecenoate (n-C16:1) → AMP + Phosphatidylglycerol (dihexadec-9-enoyl, n-C16:1) + Diphosphate in the cytosol. 2-acyl-glycerophospho-glycerol acyltransferase (n-C16:1), encoded by WP_053380019.1 or WP_083447985.1.
- 2-Acyl-sn-glycero-3-phosphoglycerol (n-C18:0) + ATP + Octadecanoate (n-C18:0) → AMP + Phosphatidylglycerol (dioctadecanoyl, n-C18:0) + Diphosphate in the cytosol. 2-acyl-glycerophospho-glycerol acyltransferase (n-C18:0), encoded by WP_053380019.1 or WP_083447985.1.
- 2-Acyl-sn-glycero-3-phosphoglycerol (n-C18:1) + ATP + Octadecenoate (n-C18:1) → AMP + Phosphatidylglycerol (dioctadec-11-enoyl, n-C18:1) + Diphosphate in the cytosol. 2-acyl-glycerophospho-glycerol acyltransferase (n-C18:1), encoded by WP_053380019.1 or WP_083447985.1.
- Dodecanoyl-ACP (n-C12:0ACP) + H+ + Phosphate → Acyl carrier protein + Dodecanoly-phosphate (n-C12:0) in the cytosol. Acyl-(acyl carrier protein):phosphate acyltransferase (C12:0), encoded by WP_053378489.1.
- Dodecanoly-phosphate (n-C12:0) + Glycerol 3-phosphate → 1-dodecanoyl-sn-glycerol 3-phosphate + H+ + Phosphate in the cytosol. Acyl-phosphate:glycerol-3-phosphate acyltransferase (C12:0), encoded by WP_053380668.1.
- 1-dodecanoyl-sn-glycerol 3-phosphate + Dodecanoyl-ACP (n-C12:0ACP) → Acyl carrier protein + 1,2-didodecanoyl-sn-glycerol 3-phosphate in the cytosol. 1-tetradecanoyl-sn-glycerol 3-phosphate O-acyltransferase (n-C12:0) (EC 2.3.1.51), encoded by WP_083448314.1.
- CTP + H+ + 1,2-didodecanoyl-sn-glycerol 3-phosphate → CDP-1,2-didodecanoylglycerol + Diphosphate in the cytosol. CDP-diacylglycerol synthetase (n-C12:0) (EC 2.7.7.41), encoded by WP_053381992.1 or WP_083447813.1.
- CDP-1,2-didodecanoylglycerol + Glycerol 3-phosphate → CMP + H+ + Phosphatidylglycerophosphate (didodecanoyl, n-C12:0) in the cytosol. Phosphatidylglycerol synthase (n-C12:0) (EC 2.7.8.5), encoded by WP_053378472.1 or WP_083448069.1.
- CDP-1,2-didodecanoylglycerol + L-Serine → CMP + H+ + Phosphatidylserine (didodecanoyl, n-C12:0) in the cytosol. Phosphatidylserine syntase (n-C12:0) (EC 2.7.8.8), encoded by WP_053378648.1.
- H+ + Phosphatidylserine (didodecanoyl, n-C12:0) → CO2 + Phosphatidylethanolamine (didodecanoyl, n-C12:0) in the cytosol. Phosphatidylserine decarboxylase (n-C12:0) (EC 4.1.1.65), encoded by WP_053378647.1.
- H+ + Myristoyl-ACP (n-C14:0ACP) + Phosphate → Acyl carrier protein + Tetradecanoyl-phosphate (n-C14:0) in the cytosol. Acyl-(acyl carrier protein):phosphate acyltransferase (C14:0), encoded by WP_053378489.1.
- Glycerol 3-phosphate + Tetradecanoyl-phosphate (n-C14:0) → 1-tetradecanoyl-sn-glycerol 3-phosphate + H+ + Phosphate in the cytosol. Acyl-phosphate:glycerol-3-phosphate acyltransferase (C14:0), encoded by WP_053380668.1.
- 1-tetradecanoyl-sn-glycerol 3-phosphate + Myristoyl-ACP (n-C14:0ACP) → Acyl carrier protein + 1,2-ditetradecanoyl-sn-glycerol 3-phosphate in the cytosol. 1-tetradecanoyl-sn-glycerol 3-phosphate O-acyltransferase (n-C14:0) (EC 2.3.1.51), encoded by WP_083448314.1.
- CTP + H+ + 1,2-ditetradecanoyl-sn-glycerol 3-phosphate → CDP-1,2-ditetradecanoylglycerol + Diphosphate in the cytosol. CDP-diacylglycerol synthetase (n-C14:0) (EC 2.7.7.41), encoded by WP_053381992.1 or WP_083447813.1.
- CDP-1,2-ditetradecanoylglycerol + Glycerol 3-phosphate → CMP + H+ + Phosphatidylglycerophosphate (ditetradecanoyl, n-C14:0) in the cytosol. Phosphatidylglycerol synthase (n-C14:0), encoded by WP_053378472.1 or WP_083448069.1.
- CDP-1,2-ditetradecanoylglycerol + L-Serine → CMP + H+ + Phosphatidylserine (ditetradecanoyl, n-C14:0) in the cytosol. Phosphatidylserine syntase (n-C14:0), encoded by WP_053378648.1.
- H+ + Phosphatidylserine (ditetradecanoyl, n-C14:0) → CO2 + Phosphatidylethanolamine (ditetradecanoyl, n-C14:0) in the cytosol. Phosphatidylserine decarboxylase (n-C14:0), encoded by WP_053378647.1.
- H+ + Phosphate + Cis-tetradec-7-enoyl-[acyl-carrier protein] (n-C14:1) → Acyl carrier protein + Tetradecanoyl-phosphate (n-C14:1) in the cytosol. Acyl-(acyl carrier protein):phosphate acyltransferase (C14:1), encoded by WP_053378489.1.
- Glycerol 3-phosphate + Tetradecanoyl-phosphate (n-C14:1) → 1-tetradec-7-enoyl-sn-glycerol 3-phosphate + H+ + Phosphate in the cytosol. Acyl-phosphate:glycerol-3-phosphate acyltransferase (C14:1), encoded by WP_053380668.1.
- 1-tetradec-7-enoyl-sn-glycerol 3-phosphate + Cis-tetradec-7-enoyl-[acyl-carrier protein] (n-C14:1) → Acyl carrier protein + 1,2-ditetradec-7-enoyl-sn-glycerol 3-phosphate in the cytosol. 1-tetradec-7-enoyl-sn-glycerol 3-phosphate O-acyltransferase (n-C14:1) (EC 2.3.1.51), encoded by WP_083448314.1.
- CTP + H+ + 1,2-ditetradec-7-enoyl-sn-glycerol 3-phosphate → CDP-1,2-ditetradec-7-enoylglycerol + Diphosphate in the cytosol. CDP-diacylglycerol synthetase (n-C14:1) (EC 2.7.7.41), encoded by WP_053381992.1 or WP_083447813.1.
- CDP-1,2-ditetradec-7-enoylglycerol + Glycerol 3-phosphate → CMP + H+ + Phosphatidylglycerophosphate (ditetradec-7-enoyl, n-C14:1) in the cytosol. Phosphatidylglycerol synthase (n-C14:1), encoded by WP_053378472.1 or WP_083448069.1.
- CDP-1,2-ditetradec-7-enoylglycerol + L-Serine → CMP + H+ + Phosphatidylserine (ditetradec-7-enoyl, n-C14:1) in the cytosol. Phosphatidylserine syntase (n-C14:1), encoded by WP_053378648.1.
- H+ + Phosphatidylserine (ditetradec-7-enoyl, n-C14:1) → CO2 + Phosphatidylethanolamine (ditetradec-7-enoyl, n-C14:1) in the cytosol. Phosphatidylserine decarboxylase (n-C14:1), encoded by WP_053378647.1.
- H+ + Palmitoyl-ACP (n-C16:0ACP) + Phosphate → Acyl carrier protein + Hexadecanoyl-phosphate (n-C16:0) in the cytosol. Acyl-(acyl carrier protein):phosphate acyltransferase (C16:0), encoded by WP_053378489.1.
- Glycerol 3-phosphate + Hexadecanoyl-phosphate (n-C16:0) → 1-hexadecanoyl-sn-glycerol 3-phosphate + H+ + Phosphate in the cytosol. Acyl-phosphate:glycerol-3-phosphate acyltransferase (C16:0), encoded by WP_053380668.1.
- 1-hexadecanoyl-sn-glycerol 3-phosphate + Palmitoyl-ACP (n-C16:0ACP) → Acyl carrier protein + 1,2-dihexadecanoyl-sn-glycerol 3-phosphate in the cytosol. 1-hexadecanoyl-sn-glycerol 3-phosphate O-acyltransferase (n-C16:0) (EC 2.3.1.51), encoded by WP_053378080.1 or WP_053378835.1 or WP_083448314.1.
- CTP + H+ + 1,2-dihexadecanoyl-sn-glycerol 3-phosphate → CDP-1,2-dihexadecanoylglycerol + Diphosphate in the cytosol. CDP-diacylglycerol synthetase (n-C16:0) (EC 2.7.7.41), encoded by WP_053381992.1 or WP_083447813.1.
- CDP-1,2-dihexadecanoylglycerol + Glycerol 3-phosphate → CMP + H+ + Phosphatidylglycerophosphate (dihexadecanoyl, n-C16:0) in the cytosol. Phosphatidylglycerol synthase (n-C16:0) (EC 2.7.8.5), encoded by WP_053378472.1 or WP_083448069.1.
- CDP-1,2-dihexadecanoylglycerol + L-Serine → CMP + H+ + Phosphatidylserine (dihexadecanoyl, n-C16:0) in the cytosol. Phosphatidylserine syntase (n-C16:0) (EC 2.7.8.8), encoded by WP_053378648.1.
- H+ + Phosphatidylserine (dihexadecanoyl, n-C16:0) → CO2 + Phosphatidylethanolamine (dihexadecanoyl, n-C16:0) in the cytosol. Phosphatidylserine decarboxylase (n-C16:0) (EC 4.1.1.65), encoded by WP_053378647.1.
- H+ + Cis-hexadec-9-enoyl-[acyl-carrier protein] (n-C16:1) + Phosphate → Acyl carrier protein + Hexadecanoyl-phosphate (n-C16:1) in the cytosol. Acyl-(acyl carrier protein):phosphate acyltransferase (C16:1), encoded by WP_053378489.1.
- Glycerol 3-phosphate + Hexadecanoyl-phosphate (n-C16:1) → 1-hexadec-9-enoyl-sn-glycerol 3-phosphate + H+ + Phosphate in the cytosol. Acyl-phosphate:glycerol-3-phosphate acyltransferase (C16:1), encoded by WP_053380668.1.
- 1-hexadec-9-enoyl-sn-glycerol 3-phosphate + Cis-hexadec-9-enoyl-[acyl-carrier protein] (n-C16:1) → Acyl carrier protein + 1,2-dihexadec-9-enoyl-sn-glycerol 3-phosphate in the cytosol. 1-hexadec-7-enoyl-sn-glycerol 3-phosphate O-acyltransferase (n-C16:1) (EC 2.3.1.51), encoded by WP_083448314.1.
- CTP + H+ + 1,2-dihexadec-9-enoyl-sn-glycerol 3-phosphate → CDP-1,2-dihexadec-9-enoylglycerol + Diphosphate in the cytosol. CDP-diacylglycerol synthetase (n-C16:1) (EC 2.7.7.41), encoded by WP_053381992.1 or WP_083447813.1.
- CDP-1,2-dihexadec-9-enoylglycerol + Glycerol 3-phosphate → CMP + H+ + Phosphatidylglycerophosphate (dihexadec-9-enoyl, n-C16:1) in the cytosol. Phosphatidylglycerol synthase (n-C16:1) (EC 2.7.8.5), encoded by WP_053378472.1 or WP_083448069.1.
- CDP-1,2-dihexadec-9-enoylglycerol + L-Serine → CMP + H+ + Phosphatidylserine (dihexadec-9-enoyl, n-C16:1) in the cytosol. Phosphatidylserine syntase (n-C16:1) (EC 2.7.8.8), encoded by WP_053378648.1.
- H+ + Phosphatidylserine (dihexadec-9-enoyl, n-C16:1) → CO2 + Phosphatidylethanolamine (dihexadec-9enoyl, n-C16:1) in the cytosol. Phosphatidylserine decarboxylase (n-C16:1) (EC 4.1.1.65), encoded by WP_053378647.1.
- H+ + Octadecanoyl-ACP (n-C18:0ACP) + Phosphate → Acyl carrier protein + Octadecanoyl-phosphate (n-C18:0) in the cytosol. Acyl-(acyl carrier protein):phosphate acyltransferase (C18:0), encoded by WP_053378489.1.
- Glycerol 3-phosphate + Octadecanoyl-phosphate (n-C18:0) → 1-octadecanoyl-sn-glycerol 3-phosphate + H+ + Phosphate in the cytosol. Acyl-phosphate:glycerol-3-phosphate acyltransferase (C18:0), encoded by WP_053380668.1.
- 1-octadecanoyl-sn-glycerol 3-phosphate + Octadecanoyl-ACP (n-C18:0ACP) → Acyl carrier protein + 1,2-dioctadecanoyl-sn-glycerol 3-phosphate in the cytosol. 1-octadecanoyl-sn-glycerol 3-phosphate O-acyltransferase (n-C18:0) (EC 2.3.1.51), encoded by WP_083448314.1.
- CTP + H+ + 1,2-dioctadecanoyl-sn-glycerol 3-phosphate → CDP-1,2-dioctadecanoylglycerol + Diphosphate in the cytosol. CDP-diacylglycerol synthetase (n-C18:0) (EC 2.7.7.41), encoded by WP_053381992.1 or WP_083447813.1.
- CDP-1,2-dioctadecanoylglycerol + Glycerol 3-phosphate → CMP + H+ + Phosphatidylglycerophosphate (dioctadecanoyl, n-C18:0) in the cytosol. Phosphatidylglycerol synthase (n-C18:0) (EC 2.7.8.5), encoded by WP_053378472.1 or WP_083448069.1.
- CDP-1,2-dioctadecanoylglycerol + L-Serine → CMP + H+ + Phosphatidylserine (dioctadecanoyl, n-C18:0) in the cytosol. Phosphatidylserine syntase (n-C18:0) (EC 2.7.8.8), encoded by WP_053378648.1.
- H+ + Phosphatidylserine (dioctadecanoyl, n-C18:0) → CO2 + Phosphatidylethanolamine (dioctadecanoyl, n-C18:0) in the cytosol. Phosphatidylserine decarboxylase (n-C18:0) (EC 4.1.1.65), encoded by WP_053378647.1.
- H+ + Cis-octadec-11-enoyl-[acyl-carrier protein] (n-C18:1) + Phosphate → Acyl carrier protein + Octadecanoyl-phosphate (n-C18:1) in the cytosol. Acyl-(acyl carrier protein):phosphate acyltransferase (C18:1), encoded by WP_053378489.1.
- Glycerol 3-phosphate + Octadecanoyl-phosphate (n-C18:1) → 1-octadec-11-enoyl-sn-glycerol 3-phosphate + H+ + Phosphate in the cytosol. Acyl-phosphate:glycerol-3-phosphate acyltransferase (C18:1), encoded by WP_053380668.1.
- 1-octadec-11-enoyl-sn-glycerol 3-phosphate + Cis-octadec-11-enoyl-[acyl-carrier protein] (n-C18:1) → Acyl carrier protein + 1,2-dioctadec-11-enoyl-sn-glycerol 3-phosphate in the cytosol. 1-octadec-7-enoyl-sn-glycerol 3-phosphate O-acyltransferase (n-C18:1) (EC 2.3.1.51), encoded by WP_083448314.1.
- CTP + H+ + 1,2-dioctadec-11-enoyl-sn-glycerol 3-phosphate → CDP-1,2-dioctadec-11-enoylglycerol + Diphosphate in the cytosol. CDP-diacylglycerol synthetase (n-C18:1) (EC 2.7.7.41), encoded by WP_053381992.1 or WP_083447813.1.
- CDP-1,2-dioctadec-11-enoylglycerol + Glycerol 3-phosphate → CMP + H+ + Phosphatidylglycerophosphate (dioctadec-11-enoyl, n-C18:1) in the cytosol. Phosphatidylglycerol synthase (n-C18:1) (EC 2.7.8.5), encoded by WP_053378472.1 or WP_083448069.1.
- CDP-1,2-dioctadec-11-enoylglycerol + L-Serine → CMP + H+ + Phosphatidylserine (dioctadec-11-enoyl, n-C18:1) in the cytosol. Phosphatidylserine syntase (n-C18:1) (EC 2.7.8.8), encoded by WP_053378648.1.
- H+ + Phosphatidylserine (dioctadec-11-enoyl, n-C18:1) → CO2 + Phosphatidylethanolamine (dioctadec-11-enoyl, n-C18:1) in the cytosol. Phosphatidylserine decarboxylase (n-C18:1) (EC 4.1.1.65), encoded by WP_053378647.1.
- Acetol + H+ + Nicotinamide adenine dinucleotide - reduced → (R)-Propane-1,2-diol + Nicotinamide adenine dinucleotide in the cytosol. Aldose reductase (acetol), no gene assigned.
- Glycerol 3-phosphate + Nicotinamide adenine dinucleotide ⇌ Dihydroxyacetone phosphate + H+ + Nicotinamide adenine dinucleotide - reduced in the cytosol. Glycerol-3-phosphate dehydrogenase (NAD) (EC 1.1.1.94), encoded by WP_053380674.1 or WP_083447685.1.
- H2O + Phosphatidylglycerophosphate (didodecanoyl, n-C12:0) → Phosphatidylglycerol (didodecanoyl, n-C12:0) + Phosphate in the periplasm. Phosphatidylglycerol phosphate phosphatase (periplasm, n-C14:0) (EC 3.1.3.27), no gene assigned.
- 2 Phosphatidylglycerol (didodecanoyl, n-C12:0) ⇌ Cardiolipin (tetradodecanoyl, n-C12:0) + Glycerol in the periplasm. Cardiolipin synthase (periplasmic, n-C12:0), encoded by WP_083447892.1.
- Cardiolipin (tetradodecanoyl, n-C12:0) + H2O → H+ + 1,2-didodecanoyl-sn-glycerol 3-phosphate + Phosphatidylglycerol (didodecanoyl, n-C12:0) in the periplasm. Cardiolipin hydrolase (periplasm, n-C12:0), no gene assigned.
- H2O + 1,2-didodecanoyl-sn-glycerol 3-phosphate → 1-dodecanoyl-sn-glycerol 3-phosphate + Dodecanoate (n-C12:0) + H+ in the periplasm. Phospholipase A2 (phosphatidate, n-C12:0) (periplasm) (EC 3.1.1.4), no gene assigned.
- 1-dodecanoyl-sn-glycerol 3-phosphate + H2O → Dodecanoate (n-C12:0) + Glycerol 3-phosphate + H+ in the periplasm. Lysophospholipase L1 (2-acylglycerophosphotidate, n-C12:0) (periplasm) (EC 3.1.1.5), encoded by WP_053378151.1.
- H2O + Phosphatidylglycerol (didodecanoyl, n-C12:0) → 2-Acyl-sn-glycero-3-phosphoglycerol (n-C12:0) + Dodecanoate (n-C12:0) + H+ in the periplasm. Phospholipase A1 (phosphatidylglycerol, n-C12:0) (periplasm), no gene assigned.
- 2 Phosphatidylglycerol (ditetradecanoyl, n-C14:0) ⇌ Cardiolipin (tetratetradecanoyl, n-C14:0) + Glycerol in the periplasm. Cardiolipin synthase (periplasmic, n-C14:0), encoded by WP_083447892.1.
- Cardiolipin (tetratetradecanoyl, n-C14:0) + H2O → H+ + 1,2-ditetradecanoyl-sn-glycerol 3-phosphate + Phosphatidylglycerol (ditetradecanoyl, n-C14:0) in the periplasm. Cardiolipin hydrolase (periplasm, n-C14:0), no gene assigned.
- H2O + 1,2-ditetradecanoyl-sn-glycerol 3-phosphate → 1-tetradecanoyl-sn-glycerol 3-phosphate + H+ + Tetradecanoate (n-C14:0) in the periplasm. Phospholipase A2 (phosphatidate, n-C14:0) (periplasm) (EC 3.1.1.4), no gene assigned.
- 1-tetradecanoyl-sn-glycerol 3-phosphate + H2O → Glycerol 3-phosphate + H+ + Tetradecanoate (n-C14:0) in the periplasm. Lysophospholipase L1 (2-acylglycerophosphotidate, n-C14:0) (periplasm) (EC 3.1.1.5), encoded by WP_053378151.1.
- H2O + Phosphatidylglycerol (ditetradecanoyl, n-C14:0) → 2-Acyl-sn-glycero-3-phosphoglycerol (n-C14:0) + H+ + Tetradecanoate (n-C14:0) in the periplasm. Phospholipase A1 (phosphatidylglycerol, n-C14:0) (periplasm), no gene assigned.
- 2 Phosphatidylglycerol (ditetradec-7-enoyl, n-C14:1) ⇌ Cardiolipin (tetratetradec-7-enoyl, n-C14:1) + Glycerol in the periplasm. Cardiolipin synthase (periplasmic, n-C14:1), encoded by WP_083447892.1.
- Cardiolipin (tetratetradec-7-enoyl, n-C14:1) + H2O → H+ + 1,2-ditetradec-7-enoyl-sn-glycerol 3-phosphate + Phosphatidylglycerol (ditetradec-7-enoyl, n-C14:1) in the periplasm. Cardiolipin hydrolase (periplasm, n-C14:1), no gene assigned.
- H2O + 1,2-ditetradec-7-enoyl-sn-glycerol 3-phosphate → 1-tetradec-7-enoyl-sn-glycerol 3-phosphate + H+ + Tetradecenoate (n-C14:1) in the periplasm. Phospholipase A2 (phosphatidate, n-C14:1) (periplasm) (EC 3.1.1.4), no gene assigned.
- 1-tetradec-7-enoyl-sn-glycerol 3-phosphate + H2O → Glycerol 3-phosphate + H+ + Tetradecenoate (n-C14:1) in the periplasm. Lysophospholipase L1 (2-acylglycerophosphotidate, n-C14:1) (periplasm) (EC 3.1.1.5), encoded by WP_053378151.1.
- H2O + Phosphatidylglycerol (ditetradec-7-enoyl, n-C14:1) → 2-Acyl-sn-glycero-3-phosphoglycerol (n-C14:1) + H+ + Tetradecenoate (n-C14:1) in the periplasm. Phospholipase A1 (phosphatidylglycerol, n-C14:1) (periplasm), no gene assigned.
- 2 Phosphatidylglycerol (dihexadecanoyl, n-C16:0) ⇌ Cardiolipin (tetrahexadecanoyl, n-C16:0) + Glycerol in the periplasm. Cardiolipin synthase (periplasmic, n-C16:0), encoded by WP_083447892.1.
- Cardiolipin (tetrahexadecanoyl, n-C16:0) + H2O → H+ + 1,2-dihexadecanoyl-sn-glycerol 3-phosphate + Phosphatidylglycerol (dihexadecanoyl, n-C16:0) in the periplasm. Cardiolipin hydrolase (periplasm, n-C16:0), no gene assigned.
- H2O + 1,2-dihexadecanoyl-sn-glycerol 3-phosphate → 1-hexadecanoyl-sn-glycerol 3-phosphate + H+ + Hexadecanoate (n-C16:0) in the periplasm. Phospholipase A2 (phosphatidate, n-C16:0) (periplasm) (EC 3.1.1.4), no gene assigned.
- 1-hexadecanoyl-sn-glycerol 3-phosphate + H2O → Glycerol 3-phosphate + H+ + Hexadecanoate (n-C16:0) in the periplasm. Lysophospholipase L1 (2-acylglycerophosphotidate, n-C16:0) (periplasm) (EC 3.1.1.5), encoded by WP_053378151.1.
- H2O + Phosphatidylglycerol (dihexadecanoyl, n-C16:0) → 2-Acyl-sn-glycero-3-phosphoglycerol (n-C16:0) + H+ + Hexadecanoate (n-C16:0) in the periplasm. Phospholipase A1 (phosphatidylglycerol, n-C16:0) (periplasm), no gene assigned.
- 2 Phosphatidylglycerol (dihexadec-9-enoyl, n-C16:1) ⇌ Cardiolipin (tetrahexadec-9-enoyl, n-C16:1) + Glycerol in the periplasm. Cardiolipin synthase (periplasmic, n-C16:1), encoded by WP_083447892.1.
- Cardiolipin (tetrahexadec-9-enoyl, n-C16:1) + H2O → H+ + 1,2-dihexadec-9-enoyl-sn-glycerol 3-phosphate + Phosphatidylglycerol (dihexadec-9-enoyl, n-C16:1) in the periplasm. Cardiolipin hydrolase (periplasm, n-C16:1), no gene assigned.
- H2O + 1,2-dihexadec-9-enoyl-sn-glycerol 3-phosphate → 1-hexadec-9-enoyl-sn-glycerol 3-phosphate + H+ + Hexadecenoate (n-C16:1) in the periplasm. Phospholipase A2 (phosphatidate, n-C16:1) (periplasm), no gene assigned.
- 1-hexadec-9-enoyl-sn-glycerol 3-phosphate + H2O → Glycerol 3-phosphate + H+ + Hexadecenoate (n-C16:1) in the periplasm. Lysophospholipase L1 (2-acylglycerophosphotidate, n-C16:1) (periplasm), encoded by WP_053378151.1.
- H2O + Phosphatidylglycerol (dihexadec-9-enoyl, n-C16:1) → 2-Acyl-sn-glycero-3-phosphoglycerol (n-C16:1) + H+ + Hexadecenoate (n-C16:1) in the periplasm. Phospholipase A1 (phosphatidylglycerol, n-C16:1) (periplasm), no gene assigned.
- 2 Phosphatidylglycerol (dioctadecanoyl, n-C18:0) ⇌ Cardiolipin (tetraoctadecanoyl, n-C18:0) + Glycerol in the periplasm. Cardiolipin synthase (periplasmic, n-C18:0), encoded by WP_083447892.1.
- Cardiolipin (tetraoctadecanoyl, n-C18:0) + H2O → H+ + 1,2-dioctadecanoyl-sn-glycerol 3-phosphate + Phosphatidylglycerol (dioctadecanoyl, n-C18:0) in the periplasm. Cardiolipin hydrolase (periplasm, n-C18:0), no gene assigned.
- H2O + 1,2-dioctadecanoyl-sn-glycerol 3-phosphate → 1-octadecanoyl-sn-glycerol 3-phosphate + H+ + Octadecanoate (n-C18:0) in the periplasm. Phospholipase A2 (phosphatidate, n-C18:0) (periplasm) (EC 3.1.1.4), no gene assigned.
- 1-octadecanoyl-sn-glycerol 3-phosphate + H2O → Glycerol 3-phosphate + H+ + Octadecanoate (n-C18:0) in the periplasm. Lysophospholipase L1 (2-acylglycerophosphotidate, n-C18:0) (periplasm) (EC 3.1.1.5), encoded by WP_053378151.1.
- H2O + Phosphatidylglycerol (dioctadecanoyl, n-C18:0) → 2-Acyl-sn-glycero-3-phosphoglycerol (n-C18:0) + H+ + Octadecanoate (n-C18:0) in the periplasm. Phospholipase A1 (phosphatidylglycerol, n-C18:0) (periplasm), no gene assigned.
- 2 Phosphatidylglycerol (dioctadec-11-enoyl, n-C18:1) ⇌ Cardiolipin (tetraoctadec-11-enoyl, n-C18:1) + Glycerol in the periplasm. Cardiolipin synthase (periplasmic, n-C18:1), encoded by WP_083447892.1.
- Cardiolipin (tetraoctadec-11-enoyl, n-C18:1) + H2O → H+ + 1,2-dioctadec-11-enoyl-sn-glycerol 3-phosphate + Phosphatidylglycerol (dioctadec-11-enoyl, n-C18:1) in the periplasm. Cardiolipin hydrolase (periplasm, n-C18:1), no gene assigned.
- H2O + 1,2-dioctadec-11-enoyl-sn-glycerol 3-phosphate → 1-octadec-11-enoyl-sn-glycerol 3-phosphate + H+ + Octadecenoate (n-C18:1) in the periplasm. Phospholipase A2 (phosphatidate, n-C18:1) (periplasm), no gene assigned.
- 1-octadec-11-enoyl-sn-glycerol 3-phosphate + H2O → Glycerol 3-phosphate + H+ + Octadecenoate (n-C18:1) in the periplasm. Lysophospholipase L1 (2-acylglycerophosphotidate, n-C18:1) (periplasm), encoded by WP_053378151.1.
- H2O + Phosphatidylglycerol (dioctadec-11-enoyl, n-C18:1) → 2-Acyl-sn-glycero-3-phosphoglycerol (n-C18:1) + H+ + Octadecenoate (n-C18:1) in the periplasm. Phospholipase A1 (phosphatidylglycerol, n-C18:1) (periplasm), no gene assigned.
- H2O + Phosphatidylglycerophosphate (ditetradecanoyl, n-C14:0) → Phosphatidylglycerol (ditetradecanoyl, n-C14:0) + Phosphate in the periplasm. Phosphatidylglycerol phosphate phosphatase (periplasm, n-C14:0), no gene assigned.
- H2O + Phosphatidylglycerophosphate (ditetradec-7-enoyl, n-C14:1) → Phosphatidylglycerol (ditetradec-7-enoyl, n-C14:1) + Phosphate in the periplasm. Phosphatidylglycerol phosphate phosphatase (periplasm, n-C14:1), no gene assigned.
- H2O + Phosphatidylglycerophosphate (dihexadecanoyl, n-C16:0) → Phosphatidylglycerol (dihexadecanoyl, n-C16:0) + Phosphate in the periplasm. Phosphatidylglycerol phosphate phosphatase (periplasm, n-C16:0) (EC 3.1.3.27), no gene assigned.
- H2O + Phosphatidylglycerophosphate (dihexadec-9-enoyl, n-C16:1) → Phosphatidylglycerol (dihexadec-9-enoyl, n-C16:1) + Phosphate in the periplasm. Phosphatidylglycerol phosphate phosphatase (periplasm, n-C16:1) (EC 3.1.3.27), no gene assigned.
- H2O + Phosphatidylglycerophosphate (dioctadecanoyl, n-C18:0) → Phosphatidylglycerol (dioctadecanoyl, n-C18:0) + Phosphate in the periplasm. Phosphatidylglycerol phosphate phosphatase (periplasm, n-C18:0) (EC 3.1.3.27), no gene assigned.
- H2O + Phosphatidylglycerophosphate (dioctadec-11-enoyl, n-C18:1) → Phosphatidylglycerol (dioctadec-11-enoyl, n-C18:1) + Phosphate in the periplasm. Phosphatidylglycerol phosphate phosphatase (periplasm, n-C18:1) (EC 3.1.3.27), no gene assigned.
- H2O + Phosphatidylethanolamine (didodecanoyl, n-C12:0) → 1-Acyl-sn-glycero-3-phosphoethanolamine (n-C12:0) + Dodecanoate (n-C12:0) + H+ in the periplasm. Phospholipase A2 (phosphatidylethanolamine, n-C12:0) (periplasm), no gene assigned.
- 1-Acyl-sn-glycero-3-phosphoethanolamine (n-C12:0) + H2O → Dodecanoate (n-C12:0) + Sn-Glycero-3-phosphoethanolamine + H+ in the periplasm. Lysophospholipase L1 (2-acylglycerophosphoethanolamine, n-C12:0) (periplasm), encoded by WP_053378151.1.
- H2O + Phosphatidylethanolamine (ditetradecanoyl, n-C14:0) → 1-Acyl-sn-glycero-3-phosphoethanolamine (n-C14:0) + H+ + Tetradecanoate (n-C14:0) in the periplasm. Phospholipase A2 (phosphatidylethanolamine, n-C14:0) (periplasm), no gene assigned.
- 1-Acyl-sn-glycero-3-phosphoethanolamine (n-C14:0) + H2O → Sn-Glycero-3-phosphoethanolamine + H+ + Tetradecanoate (n-C14:0) in the periplasm. Lysophospholipase L1 (2-acylglycerophosphoethanolamine, n-C14:0) (periplasm), encoded by WP_053378151.1.
- H2O + Phosphatidylethanolamine (ditetradec-7-enoyl, n-C14:1) → 1-Acyl-sn-glycero-3-phosphoethanolamine (n-C14:1) + H+ + Tetradecenoate (n-C14:1) in the periplasm. Phospholipase A2 (phosphatidylethanolamine, n-C14:1) (periplasm), no gene assigned.
- 1-Acyl-sn-glycero-3-phosphoethanolamine (n-C14:1) + H2O → Sn-Glycero-3-phosphoethanolamine + H+ + Tetradecenoate (n-C14:1) in the periplasm. Lysophospholipase L1 (2-acylglycerophosphoethanolamine, n-C14:1) (periplasm), encoded by WP_053378151.1.
- H2O + Phosphatidylethanolamine (dihexadecanoyl, n-C16:0) → 1-Acyl-sn-glycero-3-phosphoethanolamine (n-C16:0) + H+ + Hexadecanoate (n-C16:0) in the periplasm. Phospholipase A2 (phosphatidylethanolamine, n-C16:0) (periplasm), no gene assigned.
- 1-Acyl-sn-glycero-3-phosphoethanolamine (n-C16:0) + H2O → Sn-Glycero-3-phosphoethanolamine + H+ + Hexadecanoate (n-C16:0) in the periplasm. Lysophospholipase L1 (2-acylglycerophosphoethanolamine, n-C16:0) (periplasm), encoded by WP_053378151.1.
- H2O + Phosphatidylethanolamine (dihexadec-9enoyl, n-C16:1) → 1-Acyl-sn-glycero-3-phosphoethanolamine (n-C16:1) + H+ + Hexadecenoate (n-C16:1) in the periplasm. Phospholipase A2 (phosphatidylethanolamine, n-C16:1) (periplasm), no gene assigned.
- 1-Acyl-sn-glycero-3-phosphoethanolamine (n-C16:1) + H2O → Sn-Glycero-3-phosphoethanolamine + H+ + Hexadecenoate (n-C16:1) in the periplasm. Lysophospholipase L1 (2-acylglycerophosphoethanolamine, n-C16:1) (periplasm), encoded by WP_053378151.1.
- H2O + Phosphatidylethanolamine (dioctadecanoyl, n-C18:0) → 1-Acyl-sn-glycero-3-phosphoethanolamine (n-C18:0) + H+ + Octadecanoate (n-C18:0) in the periplasm. Phospholipase A2 (phosphatidylethanolamine, n-C18:0) (periplasm), no gene assigned.
- 1-Acyl-sn-glycero-3-phosphoethanolamine (n-C18:0) + H2O → Sn-Glycero-3-phosphoethanolamine + H+ + Octadecanoate (n-C18:0) in the periplasm. Lysophospholipase L1 (2-acylglycerophosphoethanolamine, n-C18:0) (periplasm), encoded by WP_053378151.1.
- H2O + Phosphatidylethanolamine (dioctadec-11-enoyl, n-C18:1) → 1-Acyl-sn-glycero-3-phosphoethanolamine (n-C18:1) + H+ + Octadecenoate (n-C18:1) in the periplasm. Phospholipase A2 (phosphatidylethanolamine, n-C18:1) (periplasm), no gene assigned.
- 1-Acyl-sn-glycero-3-phosphoethanolamine (n-C18:1) + H2O → Sn-Glycero-3-phosphoethanolamine + H+ + Octadecenoate (n-C18:1) in the periplasm. Lysophospholipase L1 (2-acylglycerophosphoethanolamine, n-C18:1) (periplasm), encoded by WP_053378151.1.

Genes: WP_053380019.1, WP_083447985.1, WP_053378489.1, WP_083448314.1, WP_053378080.1, WP_053378835.1, WP_053380668.1, WP_083447892.1, WP_053381992.1, WP_083447813.1, WP_053380674.1, WP_083447685.1, WP_053378151.1, WP_053378472.1, WP_083448069.1, WP_053378647.1, WP_053378648.1

Subsystem: Glycerophospholipid metabolism